Murein Biosynthesis in Labrenzia alexandrii DFL 11
Subsystem of EMBL GEMs Labrenzia alexandrii DFL 11, a genome-scale metabolic model of Labrenzia alexandrii DFL 11. It holds 12 reactions and 11 genes.
The model file names no subsystems; reactions are grouped by the subsystem or pathway that their identifiers have in BiGG, VMH, KEGG or MetaCyc, so a group may be only a fragment of its pathway.

1. N-Acetylneuraminate pyruvate-lyase (ACNPLYS), EC 2.5.1.56
   N-Acetyl-D-mannosamine + H2O + Phosphoenolpyruvate → N-Acetylneuraminate + Phosphate  (cytosol)
   Genes: WP_008188926.1

2. Murein D,D-carboxypeptidase (murein5p3p) (periplasm) (MDDCP5pp), EC 3.4.16.4
   H2O + Two linked disacharide pentapeptide and tripeptide murein units (uncrosslinked, middle of chain) → D-Alanine + Two linked disacharide tetrapeptide and tripeptide murein units (uncrosslinked, middle of chain)  (periplasm)
   Genes: WP_008190654.1 or WP_008196996.1 or WP_081450605.1

3. Murein polymerizing transglycosylase (MPTG)
   2 Undecaprenyl-diphospho-N-acetylmuramoyl-(N-acetylglucosamine)-L-ala-D-glu-meso-2,6-diaminopimeloyl-D-ala-D-ala [cytosol] → 2 H+ [cytosol] + 2 Undecaprenyl diphosphate [cytosol] + Two linked disacharide pentapeptide murein units (uncrosslinked, middle of chain) [periplasm]
   Genes: WP_008192534.1 or WP_008195709.1 or WP_008196001.1 or WP_008196877.1 or WP_008196931.1 or WP_040450860.1 or (WP_008189143.1 and WP_008192534.1) or (WP_008189143.1 and WP_008196877.1) or (WP_008189143.1 and WP_008196931.1)

4. Murein crosslinking transpeptidase 1A:(A2pm->D-ala) (periplasm) (MCTP1App)
   Two linked disacharide pentapeptide murein units (uncrosslinked, middle of chain) → D-Alanine + Two disacharide linked murein units, pentapeptide crosslinked tetrapeptide (A2pm->D-ala) (middle of chain)  (periplasm)
   Genes: WP_008192534.1 or WP_008196931.1

5. Murein D,D-carboxypeptidase (murein5px4p) (periplasm) (MDDCP1pp), EC 3.4.16.4
   H2O + Two disacharide linked murein units, pentapeptide crosslinked tetrapeptide (A2pm->D-ala) (middle of chain) → D-Alanine + Two disacharide linked murein units, tetrapeptide corsslinked tetrapeptide (A2pm->D-ala) (middle of chain)  (periplasm)
   Genes: WP_008190654.1 or WP_008196996.1 or WP_081450605.1

6. Murein crosslinking transpeptidase 1B:(A2pm->A2pm) (periplasm) (MCTP1Bpp)
   Two linked disacharide pentapeptide murein units (uncrosslinked, middle of chain) → D-Alanyl-D-alanine + Two disacharide linked murein units, pentapeptide corsslinked tripeptide (A2pm->A2pm) (middle of chain)  (periplasm)
   Genes: WP_008192534.1 or WP_008196931.1

7. Murein L,D-carboxypeptidase (murein5px3p) (periplasm) (MLDCP3App), EC 3.4.17.13
   H2O + Two disacharide linked murein units, pentapeptide corsslinked tripeptide (A2pm->A2pm) (middle of chain) → D-Alanyl-D-alanine + Two disacharide linked murein units, tripeptide crosslinked tripeptide (A2pm->A2pm) (middle of chain)  (periplasm)

8. Murein D,D-carboxypeptidase (murein5p5p) (periplasm) (MDDCP3pp), EC 3.4.16.4
   H2O + Two linked disacharide pentapeptide murein units (uncrosslinked, middle of chain) → D-Alanine + Two linked disacharide pentapeptide and tetrapeptide murein units (uncrosslinked, middle of chain)  (periplasm)
   Genes: WP_008190654.1 or WP_008196996.1 or WP_081450605.1

9. Murein D,D-carboxypeptidase (murein5p4p) (periplasm) (MDDCP4pp), EC 3.4.16.4
   H2O + Two linked disacharide pentapeptide and tetrapeptide murein units (uncrosslinked, middle of chain) → D-Alanine + Two linked disacharide tetrapeptide murein units (uncrosslinked, middle of chain)  (periplasm)
   Genes: WP_008190654.1 or WP_008196996.1 or WP_081450605.1

10. Murein polymerizing transglycosylase 2 (three linked units) (MPTG2)
   Undecaprenyl-diphospho-N-acetylmuramoyl-(N-acetylglucosamine)-L-ala-D-glu-meso-2,6-diaminopimeloyl-D-ala-D-ala [cytosol] + Two linked disacharide pentapeptide murein units (uncrosslinked, middle of chain) [periplasm] → H+ [cytosol] + Undecaprenyl diphosphate [cytosol] + Three linked disacharide pentapeptide murein units (uncrosslinked, middle of chain) [periplasm]
   Genes: WP_008192534.1 or WP_008196877.1 or WP_008196931.1 or (WP_008189143.1 and WP_008192534.1) or (WP_008189143.1 and WP_008196877.1) or (WP_008189143.1 and WP_008196931.1)

11. Murein crosslinking transpeptidase 1A:(A2pm->D-ala) (periplasm) (MCTP2App)
   Three linked disacharide pentapeptide murein units (uncrosslinked, middle of chain) → 2 D-Alanine + Three disacharide linked murein units (pentapeptide crosslinked tetrapeptide (A2pm->D-ala) tetrapeptide corsslinked tetrapeptide (A2pm->D-ala)) (middle of chain)  (periplasm)
   Genes: WP_008192534.1 or WP_008196931.1

12. Murein D,D-carboxypeptidase (murein5px4px4p) (periplasm) (MDDCP2pp), EC 3.4.16.4
   H2O + Three disacharide linked murein units (pentapeptide crosslinked tetrapeptide (A2pm->D-ala) tetrapeptide corsslinked tetrapeptide (A2pm->D-ala)) (middle of chain) → D-Alanine + Three disacharide linked murein units (tetrapeptide crosslinked tetrapeptide (A2pm->D-ala) & tetrapeptide corsslinked tetrapeptide (A2pm->D-ala)) (middle of chain)  (periplasm)
   Genes: WP_008190654.1 or WP_008196996.1 or WP_081450605.1